CDP-diacylglycerol biosynthesis in Erysipelothrix piscisicarius

Class: Phospholipid metabolism. Proteins placed by automatic annotation (unreviewed entries).

Sub-pathway: CDP-diacylglycerol from sn-glycerol 3-phosphate
Step 3 of 3: phosphatidate cytidylyltransferase (EC 2.7.7.41). Genes: EEI45_06795 (A0A3S8RNU1)
  a 1,2-diacyl-sn-glycero-3-phosphate + CTP + H(+) = a CDP-1,2-diacyl-sn-glycerol + diphosphate [RHEA:16229]
